DUMP biosynthesis in Collinsella acetigenes

Class: Pyrimidine metabolism. Proteins placed by automatic annotation (unreviewed entries).

Sub-pathway: dUMP from dCTP (dUTP route)
Step 2 of 2: dUTP diphosphatase (EC 3.6.1.23). Genes: dut (HF320_04830, A0A7X9UC29)
  dUTP + H2O = dUMP + diphosphate + H(+) [RHEA:10248]
